External stimuli response > salinity > SOS (Salt Overly Sensitive) signalling pathway > regulatory factor (SOS5)
Marchantia polymorpha, MapMan bin assignment (MapMan store resource 538)

Identifier: 26.6.1.4
Parent bin: External stimuli response > salinity > SOS (Salt Overly Sensitive) signalling pathway

Genes assigned to this bin (1):
- mapoly0012s0106
